Pathway: Riboflavin metabolism - Micromys minutus (European harvest mouse)
KEGG pathway mmiu00740
Organism: Micromys minutus (European harvest mouse)
Derived from the reference map by orthology, which does not show that the pathway is active here.
Only part of this genome's gene assignments is listed here.
Class: Metabolism > Metabolism of cofactors and vitamins

[Reactions]
* FMN => Riboflavin. FMN + H2O <=> Riboflavin + Orthophosphate (R00548, EC 3.1.3.2). Catalysed by tartrate-resistant acid phosphatase type 5: ACP5 (308431005).
* FAD => FMN. FAD + H2O <=> AMP + FMN (R00160, EC 3.6.1.9). Catalysed by ectonucleotide pyrophosphatase/phosphodiesterase family member 1/3: ENPP1 (308430044), ENPP3 (308430372).
